1851514.13 (emmamglass/ProbioticsAndWomensHealth): Lysine biosynthesis
Organism: Scandinavium goeteborgense
11 reactions and 23 genes.
The model file names no subsystems; reactions are grouped by the subsystem or pathway that their identifiers have in BiGG, VMH, KEGG or MetaCyc, so a group may be only a fragment of its pathway.
Identifiers like tsi:TSIB_0549 are KEGG genes, often of other species, which seem to stand in for this genome's matching genes.

- L-2-Aminoadipate + 2-Oxoglutarate ⇌ 2-Oxoadipate + L-Glutamate in the cytosol. 2-Aminoadipic Aminotransferase (EC 2.6.1.39), encoded by tsi:TSIB_0549 or sti:Sthe_2225 or pprf:DPRO_0029 or kbs:EPA93_02230 or dfg:B0537_08985 or dze:Dd1591_4054 or rhz:RHPLAN_47570 or ctm:Cabther_A1999 or mas:Mahau_2250.
- 2-Oxoglutarate + N-Succinyl-L-2,6-diaminopimelate ⇌ L-Glutamate + N-Succinyl-L-2-amino-6-oxopimelate in the cytosol. N-Succinyl-L-2,6-Diaminoheptanedioate:2-Oxoglutarate Amino-Transferase (EC 2.6.1.17), encoded by sgoe:A8O29_002335.
- H2O + Succinyl-CoA + tetrahydrodipicolinate ⇌ N-Succinyl-L-2-amino-6-oxopimelate + CoA in the cytosol. Succinyl-Coa:2,3,4,5-Tetrahydropyridine-2,6-Dicarboxylate N-Succinyltransferase (EC 2.3.1.117), encoded by slau:SLA_1436 or sgoe:A8O29_018770.
- N-Succinyl-L-2,6-diaminopimelate + H2O ⇌ LL-2,6-Diaminopimelate + Succinate in the cytosol. N-Succinyl-LL-2,6-diaminoheptanedioate amidohydrolase (EC 3.5.1.18), encoded by sgoe:A8O29_006450.
- 2-Oxoglutarate + LL-2,6-Diaminopimelate → H2O + L-Glutamate + H+ + tetrahydrodipicolinate in the cytosol. Ll-Dap Aminotransferase (EC 2.6.1.83), encoded by mhaz:BHR79_06720.
- tetrahydrodipicolinate + NAD ⇌ Dihydrodipicolinate + NADH + H+ in the cytosol. (S)-2,3,4,5-tetrahydropyridine-2,6-dicarboxylate:NAD(P)+ oxidoreductase (EC 1.3.1.26), encoded by sgoe:A8O29_019410.
- NADP + tetrahydrodipicolinate ⇌ NADPH + H+ + Dihydrodipicolinate in the cytosol. (S)-2,3,4,5-tetrahydropyridine-2,6-dicarboxylate:NAD(P)+ oxidoreductase (EC 1.3.1.26), encoded by sgoe:A8O29_019410.
- LL-2,6-Diaminopimelate ⇌ meso-2,6-Diaminopimelate in the cytosol. DAPE (EC 5.1.1.7), encoded by sgoe:A8O29_021665.
- meso-2,6-Diaminopimelate + ATP + UDP-N-acetylmuramoyl-L-alanyl-D-glutamate → UDP-N-acetylmuramoyl-L-alanyl-D-gamma-glutamyl-meso-2-6-diaminopimelate + ADP + Phosphate + H+ in the cytosol. Udp-N-Acetylmuramoyl-L-Alanyl-D-Glutamate:(L)-Meso-2,6-Diaminoheptanedioate Gamma-Ligase (Adp-Forming) (EC 6.3.2.13), encoded by sgoe:A8O29_019175.
- Ala-Ala + UDP-N-acetylmuramoyl-L-alanyl-D-gamma-glutamyl-meso-2-6-diaminopimelate + ATP ⇌ ADP + Phosphate + H+ + UDP-N-acetylmuramoyl-L-alanyl-D-glutamyl-6-carboxy-L-lysyl-D-alanyl- D-alanine in the cytosol. UDP-N-acetylmuramoyl-L-alanyl-D-glutamyl-meso-2,6-diaminopimeloyl-D-alanyl-D-alanine synthetase (EC 6.3.2.10, 6.3.2.15), encoded by hmo:HM1_1592 or net:Neut_0908 or sgoe:A8O29_019170 or halk:CUU95_12670.
- H+ + meso-2,6-Diaminopimelate → CO2 + L-Lysine in the cytosol. DAP-decarboxylase (EC 4.1.1.20), encoded by barn:D1092_01045 or sgoe:A8O29_004715.